A KEGG organism pathway
Organism: Gluconobacter albidus (Prokaryotes > Bacteria > Alphaproteobacteria > Gluconobacter)
Projected from a reference pathway through KEGG orthologs, so not all of it need apply to this organism.

Reaction sequence 1 (genes listed for only part of it)
Step 1: Chorismate <=> 4-Hydroxybenzoate. Reaction R01302. No gene is listed for this step.
Step 2: 4-Hydroxybenzoate + all-trans-Polyprenyl diphosphate => 4-Hydroxy-3-polyprenylbenzoate. all-trans-Polyprenyl diphosphate + 4-Hydroxybenzoate <=> 4-Hydroxy-3-polyprenylbenzoate + Diphosphate (R05000, EC 2.5.1.39). Catalysed by 4-hydroxybenzoate polyprenyltransferase: A0U94_03985.
Step 3: 4-Hydroxy-3-polyprenylbenzoate => 2-Polyprenylphenol. Reaction R04985. No gene is listed for this step.
Step 4: 2-Polyprenylphenol => 2-Polyprenyl-6-hydroxyphenol. Reaction R08768. No gene is listed for this step.
Step 5: 2-Polyprenyl-6-hydroxyphenol => 2-Polyprenyl-6-methoxyphenol. 2-Polyprenyl-6-hydroxyphenol + S-Adenosyl-L-methionine <=> 2-Polyprenyl-6-methoxyphenol + S-Adenosyl-L-homocysteine (R08769, EC 2.1.1.222). Catalysed by 2-polyprenyl-6-hydroxyphenyl methylase / 3-demethylubiquinone-9 3-methyltransferase: A0U94_07185.
Step 6: 2-Polyprenyl-6-methoxyphenol => 2-Methoxy-6-all-trans-polyprenyl-1,4-benzoquinol. 2-Polyprenyl-6-methoxyphenol + Oxygen <=> 2-Methoxy-6-all-trans-polyprenyl-1,4-benzoquinol + H2O (R12658, EC 1.14.13.-). Catalysed by 2-octaprenyl-6-methoxyphenol hydroxylase: A0U94_11230.
Step 7: 2-Methoxy-6-all-trans-polyprenyl-1,4-benzoquinol => 5-Methoxy-2-methyl-3-(all-trans-polyprenyl)benzene-1,4-diol. S-Adenosyl-L-methionine + 2-Methoxy-6-all-trans-polyprenyl-1,4-benzoquinol <=> S-Adenosyl-L-homocysteine + 5-Methoxy-2-methyl-3-(all-trans-polyprenyl)benzene-1,4-diol (R09737, EC 2.1.1.201). Catalysed by demethylmenaquinone methyltransferase / 2-methoxy-6-polyprenyl-1,4-benzoquinol methylase: ubiE (A0U94_06980).
Step 8: 5-Methoxy-2-methyl-3-(all-trans-polyprenyl)benzene-1,4-diol => 3-Demethylubiquinol. Reaction R12067. No gene is listed for this step.
Step 9: 3-Demethylubiquinol => Ubiquinol. S-Adenosyl-L-methionine + 3-Demethylubiquinol <=> S-Adenosyl-L-homocysteine + Ubiquinol (R12657, EC 2.1.1.64). Catalysed by 2-polyprenyl-6-hydroxyphenyl methylase / 3-demethylubiquinone-9 3-methyltransferase: A0U94_07185.

Further reactions
* Demethylmenaquinol => Menaquinol. Demethylmenaquinol + S-Adenosyl-L-methionine <=> Menaquinol + S-Adenosyl-L-homocysteine (R09736, EC 2.1.1.163). Catalysed by demethylmenaquinone methyltransferase / 2-methoxy-6-polyprenyl-1,4-benzoquinol methylase: ubiE.
* Phylloquinone => Phylloquinol. Phylloquinone + NADH + H+ <=> Phylloquinol + NAD+ (R03816, EC 1.6.5.2). Catalysed by NAD(P)H dehydrogenase (quinone): A0U94_08125; NAD(P)H dehydrogenase (quinone): A0U94_14640.
* Menaquinone => Menaquinol. Menaquinone + H+ + NADH <=> Menaquinol + NAD+ (R02964, EC 1.6.5.2). Catalysed by NAD(P)H dehydrogenase (quinone): A0U94_08125; NAD(P)H dehydrogenase (quinone): A0U94_14640.
* 2-Polyprenyl-6-methoxyphenol + Oxygen <=> 2-Polyprenyl-6-methoxy-1,4-benzoquinone + H2O (R08773, EC 1.14.13.-). Catalysed by 2-octaprenyl-6-methoxyphenol hydroxylase: A0U94_11230.
* 2-Polyprenyl-6-methoxy-1,4-benzoquinone + S-Adenosyl-L-methionine <=> 2-Polyprenyl-3-methyl-6-methoxy-1,4-benzoquinone + S-Adenosyl-L-homocysteine (R08774). Catalysed by demethylmenaquinone methyltransferase / 2-methoxy-6-polyprenyl-1,4-benzoquinol methylase: ubiE.

Name of this pathway: Ubiquinone and other terpenoid-quinone biosynthesis - Gluconobacter albidus
KEGG pathway gal00130
Class: Metabolism > Metabolism of cofactors and vitamins
